A KEGG organism pathway
Organism: Penicillium rubens (Eukaryotes > Fungi > Ascomycetes > Eurotiomycetes)
Derived from the reference map by orthology, which does not show that the pathway is active here.

Genes:
  N7525_001403: uncharacterized protein [K04648]
  N7525_002437: uncharacterized protein [K07374]
  N7525_004211: uncharacterized protein [K07374]
  N7525_002679: beta-tubulin [K07375]
  N7525_008454: uncharacterized protein [K10352]
  N7525_009548: actin [K10355]
  N7525_002211: uncharacterized protein [K10356]
  N7525_008519: uncharacterized protein [K10357]
  N7525_009911: uncharacterized protein [K10364]
  N7525_003870: uncharacterized protein [K10365]
  N7525_002984: uncharacterized protein [K10389]
  N7525_006142: uncharacterized protein [K10396; EC 5.6.1.3]
  N7525_007922: uncharacterized protein [K10398]
  N7525_001291: uncharacterized protein [K10405; EC 5.6.1.4]
  N7525_007161: uncharacterized protein [K10413]
  N7525_007001: uncharacterized protein [K10415]
  N7525_004745: uncharacterized protein [K10416]
  N7525_010786: uncharacterized protein [K10418]
  N7525_000909: uncharacterized protein [K10426]
  N7525_000943: uncharacterized protein [K10427]
  N7525_009303: uncharacterized protein [K11498]
  N7525_002007: uncharacterized protein [K16536]
  N7525_005864: uncharacterized protein [K16575]

This pathway is Motor proteins - Penicillium rubens.
KEGG pathway pcs04814
Class: Cellular Processes > Cell motility
